Organism: Diplocarpon coronariae. Proteins placed by automatic annotation (unreviewed entries).

Sub-pathway: L-kynurenine from L-tryptophan
Step 2 of 2: arylformamidase (EC 3.5.1.9). Genes: B2J93_4587 (A0A218Z1M1)
  N-formyl-L-kynurenine + H2O = L-kynurenine + formate + H(+) [RHEA:13009]

Pathway: L-tryptophan degradation via kynurenine pathway (amino-acid degradation) in Diplocarpon coronariae.
